A KEGG organism pathway
Organism: Flavobacterium ammoniigenes (Prokaryotes > Bacteria > Bacteroidota > Flavobacterium)
Genes are placed on KEGG's reference pathway by orthology. The organism may not use every step.

## Reaction sequence 1
1. Pyruvate + Thiamin diphosphate => 2-(alpha-Hydroxyethyl)thiamine diphosphate. Pyruvate + Thiamin diphosphate <=> 2-(alpha-Hydroxyethyl)thiamine diphosphate + CO2 (R00014, EC 1.2.4.1). Catalysed by pyruvate dehydrogenase E1 component subunit alpha: pdhA (GENT5_09080); pyruvate dehydrogenase E1 component subunit beta: pdhB (GENT5_08520).
2. 2-(alpha-Hydroxyethyl)thiamine diphosphate + Enzyme N6-(lipoyl)lysine <=> [Dihydrolipoyllysine-residue acetyltransferase] S-acetyldihydrolipoyllysine + Thiamin diphosphate (R03270, EC 1.2.4.1). Catalysed by pyruvate dehydrogenase E1 component subunit alpha: pdhA; pyruvate dehydrogenase E1 component subunit beta: pdhB.
3. [Dihydrolipoyllysine-residue acetyltransferase] S-acetyldihydrolipoyllysine <=> Acetyl-CoA + Enzyme N6-(dihydrolipoyl)lysine. Acetyl-CoA + Enzyme N6-(dihydrolipoyl)lysine <=> CoA + [Dihydrolipoyllysine-residue acetyltransferase] S-acetyldihydrolipoyllysine (R02569, EC 2.3.1.12). Catalysed by pyruvate dehydrogenase E2 component (dihydrolipoyllysine-residue acetyltransferase): pdhC (GENT5_09070).
Alternative to steps 1-3: Pyruvate => Acetyl-CoA. Pyruvate + CoA + NAD+ <=> Acetyl-CoA + CO2 + NADH + H+ (R00209, EC 1.2.1.104). Catalysed by pyruvate dehydrogenase E1 component subunit alpha: pdhA; pyruvate dehydrogenase E1 component subunit beta: pdhB; dihydrolipoyl dehydrogenase: lpdA1 (GENT5_14510), lpdA2 (GENT5_18340); pyruvate dehydrogenase E2 component (dihydrolipoyllysine-residue acetyltransferase): pdhC.
4. Enzyme N6-(dihydrolipoyl)lysine <=> Enzyme N6-(lipoyl)lysine. Enzyme N6-(dihydrolipoyl)lysine + NAD+ <=> Enzyme N6-(lipoyl)lysine + NADH + H+ (R07618, EC 1.8.1.4). Catalysed by dihydrolipoyl dehydrogenase: lpdA1, lpdA2.

## Further reactions
(S)-Malate <=> Pyruvate + CO2. (S)-Malate + NADP+ <=> Pyruvate + CO2 + NADPH + H+ (R00216, EC 1.1.1.40). Catalysed by malate dehydrogenase (oxaloacetate-decarboxylating)(NADP+): maeB (GENT5_02410).
Oxaloacetate <=> (S)-Malate. (S)-Malate + NAD+ <=> Oxaloacetate + NADH + H+ (R00342, EC 1.1.1.37). Catalysed by malate dehydrogenase: mdh (GENT5_19750).
Phosphoenolpyruvate => Pyruvate. ATP + Pyruvate <=> ADP + Phosphoenolpyruvate (R00200, EC 2.7.1.40). Catalysed by pyruvate kinase: pykA (GENT5_04390).
Acetate <=> Acetyl adenylate. ATP + Acetate <=> Diphosphate + Acetyl adenylate (R00316, EC 6.2.1.1). Catalysed by acetyl-CoA synthetase: acsA_1 (GENT5_08090), acsA_2 (GENT5_16200).
Acetyl adenylate <=> Acetyl-CoA. Acetyl adenylate + CoA <=> AMP + Acetyl-CoA (R00236, EC 6.2.1.1). Catalysed by acetyl-CoA synthetase: acsA_1, acsA_2.
Acetyl-CoA => Acetoacetyl-CoA. 2 Acetyl-CoA <=> CoA + Acetoacetyl-CoA (R00238, EC 2.3.1.9). Catalysed by acetyl-CoA C-acetyltransferase: GENT5_17450.
Acetyl-CoA => Malonyl-CoA. ATP + Acetyl-CoA + HCO3- <=> ADP + Orthophosphate + Malonyl-CoA (R00742, EC 6.4.1.2). Catalysed by acetyl-CoA carboxylase, biotin carboxylase subunit: accC (GENT5_03820); acetyl-CoA carboxylase carboxyl transferase subunit alpha: accA (GENT5_18740); acetyl-CoA carboxylase carboxyl transferase subunit beta: accD (GENT5_08390); acetyl-CoA carboxylase biotin carboxyl carrier protein: accB (GENT5_03830).
Acetyl-CoA => alpha-Isopropylmalate. alpha-Isopropylmalate + CoA <=> Acetyl-CoA + 3-Methyl-2-oxobutanoic acid + H2O (R01213, EC 2.3.3.13). Catalysed by 2-isopropylmalate synthase: leuA (GENT5_16260).
Oxaloacetate <=> Phosphoenolpyruvate. ATP + Oxaloacetate <=> ADP + Phosphoenolpyruvate + CO2 (R00341, EC 4.1.1.49). Catalysed by phosphoenolpyruvate carboxykinase (ATP): pckA (GENT5_16080).
Phosphoenolpyruvate => Pyruvate. Nucleoside triphosphate + Pyruvate <=> NDP + Phosphoenolpyruvate (R02320, EC 2.7.1.40). Catalysed by pyruvate kinase: pykA.
(S)-Malate <=> Fumarate. (S)-Malate <=> Fumarate + H2O (R01082, EC 4.2.1.2). Catalysed by fumarate hydratase, class I: GENT5_04890.
(S)-Malate <=> Oxaloacetate. (S)-Malate + FAD <=> Oxaloacetate + FADH2 (R01257, EC 1.1.5.4). Catalysed by malate dehydrogenase (quinone): mqo (GENT5_12600).
Acetaldehyde <=> Acetate. Acetaldehyde + NAD+ + H2O <=> Acetate + NADH + H+ (R00710, EC 1.2.1.3). Catalysed by aldehyde dehydrogenase (NAD+): aldH (GENT5_14610).
(R)-S-Lactoylglutathione => (R)-Lactate. (R)-S-Lactoylglutathione + H2O <=> Glutathione + (R)-Lactate (R01736, EC 3.1.2.6). Catalysed by hydroxyacylglutathione hydrolase: GENT5_17980.

The pathway described above: Pyruvate metabolism - Flavobacterium ammoniigenes
KEGG pathway fan00620
Class: Metabolism > Carbohydrate metabolism

## Modules complete in this genome
Pyruvate oxidation, pyruvate => acetyl-CoA (M00307)
